ADAMTS1
Organism: Ovis aries

Receptors in cell-cell communication lists:
LRP1: listed by ConnectomeDB2025; inferred from the human pair; PMID 36028175